Chlorophyll biosynthesis in Roseovarius litoreus

Class: Porphyrin-containing compound metabolism. Proteins placed by automatic annotation (unreviewed entries).

Member: magnesium-protoporphyrin IX monomethyl ester (oxidative) cyclase (EC 1.14.13.81). Genes: acsF (SAMN05443432_103161, A0A1M7E2U6)
  Mg-protoporphyrin IX 13-monomethyl ester + 3 NADPH + 3 O2 + 2 H(+) = 3,8-divinyl protochlorophyllide a + 3 NADP(+) + 5 H2O [RHEA:33235]
Member: 3,8-divinyl protochlorophyllide a 8-vinyl-reductase (NADPH) (EC 1.3.1.75). Genes: SAMN05443432_101641 (A0A1M7B0D3)
  protochlorophyllide a + NADP(+) = 3,8-divinyl protochlorophyllide a + NADPH + H(+) [RHEA:48884]
